(R)-pantothenate biosynthesis in Sphingomonas prati

Class: Cofactor biosynthesis. Proteins placed by automatic annotation (unreviewed entries).

Sub-pathway: (R)-pantoate from 3-methyl-2-oxobutanoate
Step 1 of 2: 3-methyl-2-oxobutanoate hydroxymethyltransferase (EC 2.1.2.11). Genes: panB (FHS99_002397, A0A7W9F235)
  (6R)-5,10-methylene-5,6,7,8-tetrahydrofolate + 3-methyl-2-oxobutanoate + H2O = 2-dehydropantoate + (6S)-5,6,7,8-tetrahydrofolate [RHEA:11824]

Sub-pathway: (R)-pantothenate from (R)-pantoate and beta-alanine
Step 1 of 1: pantoate--beta-alanine ligase (AMP-forming) (EC 6.3.2.1). Genes: panC (FHS99_001658, A0A7W9BSA2)
  (R)-pantoate + beta-alanine + ATP = (R)-pantothenate + AMP + diphosphate + H(+) [RHEA:10912]
